# Cell cycle organisation > organelle division > plastid division > regulatory protein (GC1/SulA)

Organism: Micromonas commoda
Source: MapMan bin assignment (PLAZA 5.0)

Genes assigned to this bin (2):
- MCO05G212
- MCO16G248

Identifier: 13.6.1.5
Parent bin: Cell cycle organisation > organelle division > plastid division
